One subsystem of AGORA2 Paenibacillus sp JDR 2, a genome-scale metabolic model of Paenibacillus sp JDR 2, version 2.01: 13 reactions.
Reactions are grouped by the subsystem they have in other AGORA2 strains.

1. Chorismate pyruvate lyase, EC 4.1.3.40
   chorismate -> 4-hydroxybenzoate + Pyruvate  (cytoplasm)

2. Hydroxybenzoate octaprenyltransferase, EC 2.5.1.39
   4-hydroxybenzoate + all-trans-Octaprenyl diphosphate -> 3-Octaprenyl-4-hydroxybenzoate + Diphosphate  (cytoplasm)

3. Octaprenyl-hydroxybenzoate decarboxylase, EC 4.1.1.-
   3-Octaprenyl-4-hydroxybenzoate + H+ -> 2-Octaprenylphenol + CO2  (cytoplasm)

4. 2-Octaprenylphenol hydroxylase (anaerobic)
   2-Octaprenylphenol + 2 ATP + 3 H2O + NAD+ -> 2-Octaprenyl-6-hydroxyphenol + 2 ADP + 3 H+ + NADH + 2 phosphate  (cytoplasm)

5. 2-octaprenyl-6-hydroxyphenol methylase, EC 2.1.1.222, 2.1.1.64
   2-Octaprenyl-6-hydroxyphenol + S-Adenosyl-L-methionine -> 2-Octaprenyl-6-methoxyphenol + S-Adenosyl-L-homocysteine + H+  (cytoplasm)

6. 2-octaprenyl-6-methoxyphenol hydroxylase (anaerobic), EC 1.14.13.-
   2-Octaprenyl-6-methoxyphenol + 2 ATP + 3 H2O + NAD+ -> 2-Octaprenyl-6-methoxy-1,4-benzoquinol + 2 ADP + 3 H+ + NADH + 2 phosphate  (cytoplasm)

7. 2-Octaprenyl-6-methoxy-benzoquinol methylase, EC 2.1.1.201
   2-Octaprenyl-6-methoxy-1,4-benzoquinol + S-Adenosyl-L-methionine -> 2-Octaprenyl-3-methyl-6-methoxy- 1,4-benzoquinol + S-Adenosyl-L-homocysteine + H+  (cytoplasm)

8. 2-Octaprenyl-3-methyl-6-methoxy-1,4-benzoquinol hydroxylase (anaerobic), EC 1.14.13.-
   2-Octaprenyl-3-methyl-6-methoxy- 1,4-benzoquinol + 2 ATP + 3 H2O + NAD+ -> 2-Octaprenyl-3-methyl-5-hydroxy-6-methoxy-1,4-benzoquinol + 2 ADP + 3 H+ + NADH + 2 phosphate  (cytoplasm)

9. 3-Dimethylubiquinonol 3-methyltransferase, EC 2.1.1.64
   2-Octaprenyl-3-methyl-5-hydroxy-6-methoxy-1,4-benzoquinol + S-Adenosyl-L-methionine -> S-Adenosyl-L-homocysteine + H+ + Ubiquinol-8  (cytoplasm)

10. S-adenosylmethione,2-demthylmenaquinone methyltransferase (menaquinone 7)
   S-Adenosyl-L-homocysteine + Menaquinol 7 + NADP+ -> 2-Demethylmenaquinone 7 + S-Adenosyl-L-methionine + NADPH  (cytoplasm)

11. 1,4-dihydroxy-2-naphthoate polyprenyltransferase, EC 2.5.1.74
   2-Demethylmenaquinone 7 + CO2 + NADH + Diphosphate -> 1,4-Dihydroxy-2-naphthoate + all-trans-Heptaprenyl diphosphate + NAD+  (cytoplasm)

12. 1,4-dihydroxy-2-naphthoate octaprenyltransferase, EC 2.5.1.74
   1,4-Dihydroxy-2-naphthoate + H+ + all-trans-Octaprenyl diphosphate -> 2-Demethylmenaquinol 8 + CO2 + Diphosphate  (cytoplasm)

13. S-adenosylmethione:2-demthylmenaquinole methyltransferase (menaquinone 8), EC 2.1.1.163
   2-Demethylmenaquinol 8 + S-Adenosyl-L-methionine -> S-Adenosyl-L-homocysteine + H+ + Menaquinol 8  (cytoplasm)

Subsystem: Ubiquinone and other terpenoid-quinone biosynthesis